# Protein processing in endoplasmic reticulum - Rissa tridactyla (black-legged kittiwake)
KEGG pathway rtd04141
Organism: Rissa tridactyla (black-legged kittiwake) (Eukaryotes > Animals > Birds > other Neoaves)
Genes are placed on KEGG's reference pathway by orthology. The organism may not use every step.
Class: Genetic Information Processing > Folding, sorting and degradation

## Interactions and regulation (reference wiring, genes placed by orthology)
Key: -> activation, -| inhibition, => induced expression, =| repressed expression, --- binding, -+- dissociation, ..> indirect effect, -/- lost interaction, ... state change.
SEC13/SEC31A/SEC31B --- SEC23B group (SEC23B, SEC23A, SEC24D, SEC24B, SEC24C, SEC24A); SAR1A/SAR1B
PREB -> SAR1A/SAR1B
ERO1A/ERO1B -> P4HB group (P4HB, PDIA4, PDIA6, ERP29, TXNDC5)
BCAP31 --- the complex of SSR1/SSR2/SSR4 + SEC61A2 group (SEC61A2, SEC61A1, SEC61B, SEC61G)
SVIP -| UBXN1 group (UBXN1, UBXN4, UBXN2A, UBXN6, NSFL1C); NPLOC4
SVIP --- VCP/128902044 [VCP]
UBXN1 group --- VCP/128902044 [VCP]
NPLOC4 --- VCP/128902044 [VCP]; UFD1
EIF2AK3 phosphorylates EIF2S1
EIF2AK3 -> NFE2L2
EIF2S1 -> ATF4
ERN2/ERN1 -> TRAF2; XBP1
TRAF2 -> MAP3K5
MAP3K5 -> MAP2K7
MAP2K7 -> MAPK10/MAPK8/MAPK9
BCL2 -| BAK1
BAK1 -> CAPN1/CAPN11/CAPN2

## Genes
OST4 (128907304): dolichyl-diphosphooligosaccharide---protein glycosyltransferase subunit 4 [K00730]
MOGS (128909906): mannosyl-oligosaccharide glucosidase [K01228; EC 3.2.1.106]
MAN1A2 (128904394): mannosyl-oligosaccharide 1,2-alpha-mannosidase IB [K01230; EC 3.2.1.113]
MAN1A1 (128906695): mannosyl-oligosaccharide 1,2-alpha-mannosidase IA [K01230; EC 3.2.1.113]
MAN1C1 (128918807): mannosyl-oligosaccharide 1,2-alpha-mannosidase IC [K01230; EC 3.2.1.113]
CAPN1 (128901826): calpain-1 catalytic subunit isoform X1 [K01367; EC 3.4.22.52]
CAPN11 (128906946): calpain-11 [K01367; EC 3.4.22.52]
NGLY1 (128905141): peptide-N(4)-(N-acetyl-beta- glucosaminyl)asparagine amidase isoform X1 [K01456; EC 3.5.1.52]
BCL2 (128905627): apoptosis regulator Bcl-2 [K02161]
SKP1 (128915934): S-phase kinase-associated protein 1 [K03094]
TRAF2 (128917342): TNF receptor-associated factor 2 [K03173; EC 2.3.2.27]
EIF2S1 (128909116): translation initiation factor 2 subunit 1 [K03237]
HSPA8 (128918545): heat shock cognate 71 kDa protein [K03283]
CUL1 (128906342): cullin-1 isoform X1 [K03347]
CAPN2 (128906890): calpain-2 catalytic subunit isoform X1 [K03853; EC 3.4.22.53]
RBX1 (128901312): E3 ubiquitin-protein ligase RBX1 [K03868; EC 2.3.2.32]
128906541: heat shock protein HSP 90-beta isoform X1 [K04079]
HSP90AA1 (128908921): heat shock protein HSP 90-alpha [K04079]
ATF4 (128904530): cyclic AMP-dependent transcription factor ATF-4 [K04374]
MAP3K5 (128906912): mitogen-activated protein kinase kinase kinase 5 [K04426; EC 2.7.11.25]
MAP2K7 (128901461): LOW QUALITY PROTEIN: dual specificity mitogen-activated protein kinase kinase 7 [K04431; EC 2.7.12.2]
MAPK10 (128910018): mitogen-activated protein kinase 10 isoform X1 [K04440; EC 2.7.11.24]
MAPK8 (128910848): mitogen-activated protein kinase 8 isoform X1 [K04440; EC 2.7.11.24]
MAPK9 (128916060): mitogen-activated protein kinase 9 isoform X1 [K04440; EC 2.7.11.24]
UBQLN4 (128901151): ubiquilin [K04523]
128902061: ubiquilin [K04523]
UBQLN1 (128902327): ubiquilin [K04523]
128902612: ubiquilin [K04523]
UBE2J2 (128918311): ubiquitin-conjugating enzyme E2 J2 isoform X1 [K04554; EC 2.3.2.23]
UBE2G2 (128911443): ubiquitin-conjugating enzyme E2 G2 isoform X1 [K04555; EC 2.3.2.23]
PRKN (128907633): E3 ubiquitin-protein ligase parkin [K04556; EC 2.3.2.31]
SSR4 (128903165): translocon-associated protein subunit delta [K04571]
GANAB (128901815): neutral alpha-glucosidase AB isoform X1 [K05546; EC 3.2.1.207]
NFE2L2 (128912276): nuclear factor erythroid 2-related factor 2 [K05638]
UBE2D3 (128910504): ubiquitin-conjugating enzyme E2 D3 isoform X1 [K06689; EC 2.3.2.23]
UBE2D1 (128910937): ubiquitin-conjugating enzyme E2 D1 isoform X1 [K06689; EC 2.3.2.23]
128913687: LOW QUALITY PROTEIN: ubiquitin-conjugating enzyme E2 D2-like [K06689; EC 2.3.2.23]
UBE2D2 (128916270): ubiquitin-conjugating enzyme E2 D2 isoform X1 [K06689; EC 2.3.2.23]
STT3A (128903841): dolichyl-diphosphooligosaccharide--protein glycosyltransferase subunit STT3A isoform X1 [K07151; EC 2.4.99.18]
STT3B (128906336): dolichyl-diphosphooligosaccharide--protein glycosyltransferase subunit STT3B [K07151; EC 2.4.99.18]
SEC61G (128906404): protein transport protein SEC61 subunit gamma and related proteins [K07342]
MBTPS2 (128912370): membrane-bound transcription factor site-2 protease isoform X1 [K07765; EC 3.4.24.85]
SAR1A (128911614): GTP-binding protein SAR1 [K07953; EC 3.6.5.-]
SAR1B (128916094): GTP-binding protein SAR1 [K07953; EC 3.6.5.-]
CANX (128916112): calnexin [K08054]
PDIA3 (128915125): protein disulfide-isomerase A3 [K08056; EC 5.3.4.1]
CALR (128901495): calreticulin [K08057]
MBTPS1 (128908274): membrane-bound transcription factor site-1 protease isoform X1 [K08653; EC 3.4.21.112]
ERN2 (128914064): serine/threonine-protein kinase/endoribonuclease IRE2 [K08852; EC 2.7.11.1, 3.1.26.-]
ERN1 (128917782): serine/threonine-protein kinase/endoribonuclease IRE1 isoform X1 [K08852; EC 2.7.11.1, 3.1.26.-]
EIF2AK3 (128910264): eukaryotic translation initiation factor 2-alpha kinase 3 [K08860; EC 2.7.11.1]
XBP1 (128917246): X box-binding protein 1 [K09027]
SEC61B (128905146): protein transport protein SEC61 subunit beta [K09481]
HSPA4L (128910463): heat shock protein 110kDa [K09485]
HSPH1 (128913086): heat shock protein 110kDa [K09485]
HYOU1 (128918558): hypoxia up-regulated 1 [K09486]
HSP90B1 (128905715): heat shock protein 90kDa beta [K09487]
HSPA5 (128917396): endoplasmic reticulum chaperone BiP [K09490; EC 5.6.1.10]
DNAJA1 (128902663): DnaJ homolog subfamily A member 1 [K09502]
DNAJA2 (128908825): DnaJ homolog subfamily A member 2 [K09503]
DNAJB2 (128912911): DnaJ homolog subfamily B member 2 [K09508]
DNAJB11 (128911539): DnaJ homolog subfamily B member 11 [K09517]
DNAJB12 (128911933): DnaJ homolog subfamily B member 12 [K09518]
DNAJC1 (128905046): DnaJ homolog subfamily C member 1 [K09521]
DNAJC3 (128905707): DnaJ homolog subfamily C member 3 [K09523]
DNAJC5B (128906275): DnaJ homolog subfamily C member 5 [K09525]
DNAJC5G (128907794): DnaJ homolog subfamily C member 5 [K09525]
DNAJC5 (128916544): DnaJ homolog subfamily C member 5 [K09525]
DNAJC10 (128912837): DnaJ homolog subfamily C member 10 [K09530; EC 1.8.4.-]
SEC63 (128906960): translocation protein SEC63 [K09540]
CRYAA (128917822): crystallin, alpha A [K09541]
CRYAB (128918619): alpha-crystallin B chain [K09542]
BAG1 (128905767): BCL2-associated athanogene 1 [K09555]
BAG2 (128907560): BCL2-associated athanogene 2 [K09556]
STUB1 (128913467): E3 ubiquitin-protein ligase CHIP [K09561; EC 2.3.2.27]
P4HB (128918010): protein disulfide-isomerase [K09580; EC 5.3.4.1]
PDIA4 (128905639): protein disulfide-isomerase A4 isoform X1 [K09582; EC 5.3.4.1]
PDIA6 (128907244): protein disulfide-isomerase A6 [K09584; EC 5.3.4.1]
ERP29 (128917237): endoplasmic reticulum protein 29 [K09586]
LMAN2 (128916314): lectin, mannose-binding 2 [K10082]
EDEM1 (128915672): ER degradation enhancer, mannosidase alpha-like 1 [K10084]
EDEM2 (128916658): ER degradation enhancer, mannosidase alpha-like 2 [K10085]
EDEM3 (128913614): ER degradation enhancer, mannosidase alpha-like 3 [K10086]
OS9 (128903866): protein OS-9 [K10088]
FBXO2 (128918301): F-box only protein 2 [K10099]
FBXO6 (128918300): F-box only protein 6 [K10100]
UBE2G1 (128912401): ubiquitin-conjugating enzyme E2 G1 [K10575; EC 2.3.2.23]
UBE2J1 (128907757): ubiquitin-conjugating enzyme E2 J1 isoform X1 [K10578; EC 2.3.2.23]
UBE4B (128918260): ubiquitin conjugation factor E4 B isoform X1 [K10597; EC 2.3.2.27]
SYVN1 (128901803): E3 ubiquitin-protein ligase synoviolin isoform X1 [K10601; EC 2.3.2.27]
AMFR (128908559): E3 ubiquitin-protein ligase AMFR isoform X1 [K10636; EC 2.3.2.36]
MARCHF6 (128906039): E3 ubiquitin-protein ligase MARCHF6 isoform X1 [K10661; EC 2.3.2.27]
RNF185 (128917104): E3 ubiquitin-protein ligase RNF185 [K10666; EC 2.3.2.27]
RAD23A (128901496): UV excision repair protein RAD23 [K10839]
RAD23B (128902332): UV excision repair protein RAD23 [K10839]
ERO1A (128909179): ERO1-like protein alpha [K10950; EC 1.8.4.-]
SEC61A2 (128904377): protein transport protein SEC61 subunit alpha [K10956]
SEC61A1 (128915691): protein transport protein SEC61 subunit alpha [K10956]
ERO1B (128906534): ERO1-like protein beta [K10976; EC 1.8.4.-]
DERL1 (128904887): Derlin-1 [K11519]
UGGT2 (128905695): UDP-glucose:glycoprotein glucosyltransferase [K11718; EC 2.4.1.-]
UGGT1 (128911878): UDP-glucose:glycoprotein glucosyltransferase [K11718; EC 2.4.1.-]
ATXN3 (128908583): ataxin-3 isoform X1 [K11863; EC 3.4.22.-]
SEC62 (128911374): translocation protein SEC62 [K12275]
RPN1 (128915643): dolichyl-diphosphooligosaccharide---protein glycosyltransferase subunit 1 (ribophorin I) [K12666]
RPN2 (128916642): dolichyl-diphosphooligosaccharide---protein glycosyltransferase subunit 2 (ribophorin II) [K12667]
DAD1 (128919394): dolichyl-diphosphooligosaccharide---protein glycosyltransferase subunit DAD1/OST2 [K12668]
DDOST (128918438): dolichyl-diphosphooligosaccharide---protein glycosyltransferase subunit DDOST/WBP1 [K12670]
SSR1 (128905942): translocon-associated protein subunit alpha [K13249]
SSR2 (128901068): translocon-associated protein subunit beta [K13250]
128902044: transitional endoplasmic reticulum ATPase-like [K13525]
VCP (128902170): transitional endoplasmic reticulum ATPase isoform X1 [K13525]
YOD1 (128900180): ubiquitin thioesterase OTU1 [K13719; EC 3.1.2.-]
TXNDC5 (128905600): thioredoxin domain-containing protein 5 [K13984; EC 5.3.4.1]
DERL2 (128912582): Derlin-2/3 [K13989]
128917036: Derlin-2/3 [K13989]
CKAP4 (128918587): cytoskeleton-associated protein 4 [K13999]
RRBP1 (128907619): ribosome-binding protein 1 [K14000]
SIL1 (128916274): nucleotide exchange factor SIL1 [K14001]
PREB (128907797): prolactin regulatory element-binding protein [K14003]
SEC13 (128915476): protein SEC13 homolog isoform X1 [K14004]
SEC31A (128909943): protein transport protein SEC31 [K14005]
SEC31B (128911230): protein transport protein SEC31 [K14005]
SEC23B (128906562): protein transport protein SEC23 [K14006]
SEC23A (128908613): protein transport protein SEC23 [K14006]
SEC24D (128910467): protein transport protein SEC24 [K14007]
SEC24B (128910671): protein transport protein SEC24 [K14007]
SEC24C (128911206): protein transport protein SEC24 [K14007]
SEC24A (128916028): protein transport protein SEC24 [K14007]
ERLEC1 (128907943): endoplasmic reticulum lectin 1 [K14008]
BCAP31 (128903194): B-cell receptor-associated protein 31 [K14009]
TRAM1 (128905028): translocating chain-associated membrane protein 1 [K14010]
UBXN6 (128900675): UBX domain-containing protein 6 [K14011]
NSFL1C (128916496): UBX domain-containing protein 1 [K14012]
SVIP (128909507): small VCP/p97-interacting protein [K14014]
NPLOC4 (128917867): nuclear protein localization protein 4 homolog [K14015]
UFD1 (128917215): ubiquitin recognition factor in ER-associated degradation protein 1 isoform X1 [K14016]
PLAA (128902987): phospholipase A-2-activating protein [K14018]
WFS1 (128910339): wolfamin [K14020]
BAK1 (128900346): Bcl-2 homologous antagonist/killer [K14021]
SELENOS (128914936): selenoprotein S [K14025]
SEL1L (128908952): SEL1 protein [K14026]
HERPUD1 (128908766): homocysteine-responsive endoplasmic reticulum-resident ubiquitin-like domain member 1 protein [K14027]
TUSC3 (128910343): dolichyl-diphosphooligosaccharide---protein glycosyltransferase subunit MAGT1/TUSC3 [K19478]
MAGT1 (128915373): dolichyl-diphosphooligosaccharide---protein glycosyltransferase subunit MAGT1/TUSC3 [K19478]
MAN1B1 (128917355): endoplasmic reticulum mannosyl-oligosaccharide 1,2-alpha-mannosidase isoform X1 [K23741; EC 3.2.1.209]
UBXN1 (128901808): UBX domain-containing protein 1/4 [K24348]
UBXN4 (128912462): UBX domain-containing protein 1/4 [K24348]
UBXN2A (128907827): UBX domain-containing protein 2A [K24349]
OSTC (128910493): oligosaccharyltransferase complex subunit OSTC [K26501]
TMEM258 (128909649): transmembrane protein 258 [K26502]
KRTCAP2 (128901005): dolichyl-diphosphooligosaccharide--protein glycosyltransferase subunit KCP2 [K28202]
